Organism: Desulfallas thermosapovorans DSM 6562. Proteins placed by automatic annotation (unreviewed entries).

Other members. Genes: LX24_02739 (A0A5S4ZMY6)

Pathway: UMP biosynthesis via salvage pathway (pyrimidine metabolism) in Desulfallas thermosapovorans DSM 6562.
